Glyoxylate and dicarboxylate metabolism - Caballeronia sp. SBC2
KEGG pathway caba00630
Organism: Caballeronia sp. SBC2 (Prokaryotes > Bacteria > Betaproteobacteria > Caballeronia)
Projected from a reference pathway through KEGG orthologs, so not all of it need apply to this organism.
Class: Metabolism > Carbohydrate metabolism

[Glyoxylate cycle (module M00012, complete in this genome)]
1. Acetyl-CoA + Oxaloacetate <=> Citrate. Citrate + CoA <=> Acetyl-CoA + H2O + Oxaloacetate (R00351, EC 2.3.3.1, 2.3.3.5). Catalysed by citrate synthase: SBC2_42110, gltA (SBC2_55750), citA_2 (SBC2_61520), SBC2_79020; 2-methylcitrate synthase: prpC_1 (SBC2_37200), prpC_3 (SBC2_55660).
2. Citrate <=> cis-Aconitate. Citrate <=> cis-Aconitate + H2O (R01325, EC 4.2.1.3). Catalysed by aconitate hydratase: acnA_1 (SBC2_36960), acnA_2 (SBC2_55630), citB (SBC2_69270).
3. cis-Aconitate <=> Isocitrate. Isocitrate <=> cis-Aconitate + H2O (R01900, EC 4.2.1.3). Catalysed by aconitate hydratase: acnA_1, acnA_2, citB.
4. Isocitrate => Glyoxylate. Isocitrate <=> Succinate + Glyoxylate (R00479, EC 4.1.3.1). Catalysed by isocitrate/methylisocitrate lyase: aceA (SBC2_14170).
5. Acetyl-CoA + Glyoxylate <=> (S)-Malate. (S)-Malate + CoA <=> Acetyl-CoA + H2O + Glyoxylate (R00472, EC 2.3.3.9). Catalysed by malate synthase: aceB (SBC2_14120), glcB (SBC2_23550), SBC2_30150.
6. (S)-Malate <=> Oxaloacetate. (S)-Malate + NAD+ <=> Oxaloacetate + NADH + H+ (R00342, EC 1.1.1.37). Catalysed by malate dehydrogenase: mdh (SBC2_55680).

[Photorespiration (module M00532, partly present)]
1. D-Ribulose 1,5-bisphosphate => 2-Phosphoglycolate + 3-Phospho-D-glycerate. Reaction R03140. No gene is listed for this step.
2. 2-Phosphoglycolate => Glycolate. 2-Phosphoglycolate + H2O <=> Glycolate + Orthophosphate (R01334, EC 3.1.3.18). Catalysed by phosphoglycolate phosphatase: ppaX (SBC2_26040), cbbZC (SBC2_31390).
3. Glycolate + Oxygen <=> Glyoxylate + Hydrogen peroxide (R00475, EC 1.1.3.15). Catalysed by glycolate dehydrogenase FAD-linked subunit: SBC2_04750; glycolate dehydrogenase FAD-binding subunit: SBC2_04740; glycolate dehydrogenase iron-sulfur subunit: lutA_1 (SBC2_04730).
4. Hydrogen peroxide => Oxygen. 2 Hydrogen peroxide <=> Oxygen + 2 H2O (R00009, EC 1.11.1.6). Catalysed by catalase: katA (SBC2_04610), katE (SBC2_67710).
5. From the product of step 3: Glyoxylate + L-Glutamate => 2-Oxoglutarate + Glycine. Glycine + 2-Oxoglutarate <=> Glyoxylate + L-Glutamate (R00372, EC 2.6.1.44, 2.6.1.-). Catalysed by alanine-glyoxylate transaminase / serine-glyoxylate transaminase / serine-pyruvate transaminase: sgaA_1 (SBC2_42160), sgaA_2 (SBC2_69730); 2-aminoadipate transaminase: lysN_1 (SBC2_11830), lysN_2 (SBC2_59730).
* Alternative to step 5: Glyoxylate => Glycine. L-Alanine + Glyoxylate <=> Pyruvate + Glycine (R00369, EC 2.6.1.44, 2.6.1.-). Catalysed by alanine-glyoxylate transaminase / serine-glyoxylate transaminase / serine-pyruvate transaminase: sgaA_1, sgaA_2; 2-aminoadipate transaminase: lysN_1, lysN_2.
6. Glycine => L-Serine. 5,10-Methylenetetrahydrofolate + Glycine + H2O <=> Tetrahydrofolate + L-Serine (R00945, EC 2.1.2.1). Catalysed by glycine hydroxymethyltransferase: glyA_1 (SBC2_29960), glyA_2 (SBC2_54600), glyA2 (SBC2_55220).
7. L-Serine + Glyoxylate <=> Hydroxypyruvate + Glycine (R00588, EC 2.6.1.45). Catalysed by alanine-glyoxylate transaminase / serine-glyoxylate transaminase / serine-pyruvate transaminase: sgaA_1, sgaA_2.
8. Hydroxypyruvate => D-Glycerate. D-Glycerate + NAD+ <=> Hydroxypyruvate + NADH + H+ (R01388, EC 1.1.1.81). Catalysed by glyoxylate/hydroxypyruvate/2-ketogluconate reductase: ghrB_2 (SBC2_20210), ghrB_3 (SBC2_26130), ghrB_4 (SBC2_62050); glyoxylate/hydroxypyruvate reductase: ghrA_1 (SBC2_01690), ghrA_2 (SBC2_49780), ghrA_3 (SBC2_49940). Alternatively: D-Glycerate + NADP+ <=> Hydroxypyruvate + NADPH + H+ (R01392, EC 1.1.1.79, 1.1.1.81). Catalysed by glyoxylate/hydroxypyruvate/2-ketogluconate reductase: ghrB_2, ghrB_3, ghrB_4; glyoxylate/hydroxypyruvate reductase: ghrA_1, ghrA_2, ghrA_3.
9. D-Glycerate => 3-Phospho-D-glycerate. Reaction R01514. No gene is listed for this step.
10. From the product of step 7: Glycine => Ammonia. Glycine + Tetrahydrofolate + NAD+ <=> 5,10-Methylenetetrahydrofolate + Ammonia + CO2 + NADH + H+ (R01221, EC 1.4.1.27). Catalysed by glycine cleavage system P protein (glycine dehydrogenase): gcvP (SBC2_35370); dihydrolipoyl dehydrogenase: sthA (SBC2_13150), lpdG (SBC2_22200), lpd (SBC2_65220); glycine cleavage system T protein (aminomethyltransferase): gcvT (SBC2_35350); glycine cleavage system H protein: gcvH (SBC2_35360).

[Further reactions]
* Acetyl-CoA => Acetoacetyl-CoA. 2 Acetyl-CoA <=> CoA + Acetoacetyl-CoA (R00238, EC 2.3.1.16, 2.3.1.9). Catalysed by acetyl-CoA C-acetyltransferase: thlA_1 (SBC2_01850), bktB_1 (SBC2_09090), fadA_2 (SBC2_18570), bktB_2 (SBC2_20660), phaA (SBC2_20710), fadI (SBC2_21980), pcaF_2 (SBC2_48890), fadA_3 (SBC2_48950), bktB_3 (SBC2_52180), thlA_2 (SBC2_68930).
* Acetoacetyl-CoA => (R)-3-Hydroxybutanoyl-CoA. (R)-3-Hydroxybutanoyl-CoA + NADP+ <=> Acetoacetyl-CoA + NADPH + H+ (R01977, EC 1.1.1.36). Catalysed by acetoacetyl-CoA reductase: phaB_1 (SBC2_20700), phaB_2 (SBC2_79570).
* Glyoxylate => 2-Hydroxy-3-oxopropanoate. 2 Glyoxylate <=> 2-Hydroxy-3-oxopropanoate + CO2 (R00013, EC 4.1.1.47). Catalysed by tartronate-semialdehyde synthase: gcl (SBC2_16290).
* Formate <=> CO2. Formate + NAD+ <=> H+ + CO2 + NADH (R00519, EC 1.17.1.9). Catalysed by formate dehydrogenase major subunit: SBC2_27010, fdoG_1 (SBC2_61240), fdoG_2 (SBC2_61250), fdoG_3 (SBC2_76430), fdoG_4 (SBC2_76440); formate dehydrogenase iron-sulfur subunit: SBC2_27000, fdoH_1 (SBC2_61260), fdoH_2 (SBC2_76420); formate dehydrogenase subunit delta: SBC2_27020; formate dehydrogenase subunit gamma: SBC2_26990, fdoI (SBC2_61270).
* Oxalyl-CoA => Formyl-CoA. Oxalyl-CoA <=> Formyl-CoA + CO2 (R01908, EC 4.1.1.8). Catalysed by oxalyl-CoA decarboxylase: oxc (SBC2_63970).
* Formyl-CoA => Oxalyl-CoA + Formate. Formyl-CoA + Oxalate <=> Formate + Oxalyl-CoA (R07290, EC 2.8.3.16). Catalysed by formyl-CoA transferase: frc_2 (SBC2_63840), frc_3 (SBC2_63960).
* Glycolaldehyde <=> Glycolate. Glycolaldehyde + NAD+ + H2O <=> Glycolate + NADH + H+ (R01333, EC 1.2.1.21). Catalysed by lactaldehyde dehydrogenase / glycolaldehyde dehydrogenase: aldA (SBC2_20080).
* Glycolate <=> Glyoxylate. Glycolate + NADP+ <=> Glyoxylate + NADPH + H+ (R00465, EC 1.1.1.79). Catalysed by glyoxylate/hydroxypyruvate/2-ketogluconate reductase: ghrB_2, ghrB_3, ghrB_4; glyoxylate/hydroxypyruvate reductase: ghrA_1, ghrA_2, ghrA_3.
* Glycolate => Glyoxylate. Glycolate + Acceptor <=> Glyoxylate + Reduced acceptor (R00476, EC 1.1.99.14). Catalysed by glycolate dehydrogenase FAD-linked subunit: SBC2_04750; glycolate dehydrogenase FAD-binding subunit: SBC2_04740; glycolate dehydrogenase iron-sulfur subunit: lutA_1.
* L-Glutamate => L-Glutamine. ATP + L-Glutamate + Ammonia <=> ADP + Orthophosphate + L-Glutamine (R00253, EC 6.3.1.2). Catalysed by glutamine synthetase: SBC2_13000, glnA (SBC2_22740).
* Hydroxypyruvate <=> 2-Hydroxy-3-oxopropanoate (R01394, EC 5.3.1.22). Catalysed by hydroxypyruvate isomerase: hyi (SBC2_16280).
* D-Glycerate <=> 2-Hydroxy-3-oxopropanoate. D-Glycerate + NAD+ <=> 2-Hydroxy-3-oxopropanoate + NADH + H+ (R01745, EC 1.1.1.60). Catalysed by 2-hydroxy-3-oxopropionate reductase: glxR_1 (SBC2_16270), glxR_2 (SBC2_19460), glxR_3 (SBC2_34110).
* D-Glycerate <=> 2-Hydroxy-3-oxopropanoate. D-Glycerate + NADP+ <=> 2-Hydroxy-3-oxopropanoate + NADPH + H+ (R01747, EC 1.1.1.60). Catalysed by 2-hydroxy-3-oxopropionate reductase: glxR_1, glxR_2, glxR_3.
* D-Glycerate => 2-Phospho-D-glycerate. D-Glycerate + ATP <=> 2-Phospho-D-glycerate + ADP (R08572, EC 2.7.1.165). Catalysed by glycerate 2-kinase: SBC2_16840.
* Acetate => Acetyl-CoA. ATP + Acetate + CoA <=> AMP + Diphosphate + Acetyl-CoA (R00235, EC 6.2.1.1). Catalysed by acetyl-CoA synthetase: acs_2 (SBC2_23610), acsA_2 (SBC2_35460), acs_3 (SBC2_36660), acsA_3 (SBC2_70350), acsA_4 (SBC2_72050).
* (R,R)-Tartaric acid <=> Oxaloacetate. (R,R)-Tartaric acid <=> Oxaloacetate + H2O (R00339, EC 4.2.1.32). Catalysed by L(+)-tartrate dehydratase beta subunit: ttdB (SBC2_17470).
* 4-Hydroxy-2-oxoglutarate <=> Pyruvate + Glyoxylate (R00470, EC 4.1.3.42). Catalysed by 2-dehydro-3-deoxyphosphogluconate aldolase / (4S)-4-hydroxy-2-oxoglutarate aldolase: eda (SBC2_05340).
* N-Formylderivatives => Formate. N-Formyl-L-glutamate + H2O <=> Formate + L-Glutamate (R00525, EC 3.5.1.68). Catalysed by N-formylglutamate deformylase: SBC2_07590, SBC2_65940.
* N-Formylderivatives => Formate. 10-Formyltetrahydrofolate + H2O <=> Formate + Tetrahydrofolate (R00944, EC 3.5.1.10). Catalysed by formyltetrahydrofolate deformylase: purU_1 (SBC2_03460), purU_2 (SBC2_55320).
* N-Formylderivatives => Formate. L-Formylkynurenine + H2O <=> Formate + L-Kynurenine (R01959, EC 3.5.1.9). Catalysed by arylformamidase: SBC2_68580.
* meso-Tartaric acid <=> 2-Hydroxy-3-oxosuccinate. meso-Tartaric acid + NAD+ <=> 2-Hydroxy-3-oxosuccinate + NADH + H+ (R02545, EC 1.1.1.93). Catalysed by tartrate dehydrogenase/decarboxylase / D-malate dehydrogenase: SBC2_49740, ttuC' (SBC2_53040), ttuC (SBC2_75600).
* (R,R)-Tartaric acid <=> 2-Hydroxy-3-oxosuccinate. (R,R)-Tartaric acid + NAD+ <=> 2-Hydroxy-3-oxosuccinate + NADH + H+ (R06180, EC 1.1.1.93). Catalysed by tartrate dehydrogenase/decarboxylase / D-malate dehydrogenase: SBC2_49740, ttuC', ttuC.

[Modules complete in this genome]
* Glyoxylate cycle (M00012)
* Glycine cleavage system (M00621)
